Phenylpropanoid biosynthesis in Fusobacterium periodonticum ATCC 33693
Subsystem of AGORA2 Fusobacterium periodonticum ATCC 33693, a genome-scale metabolic model of Fusobacterium periodonticum ATCC 33693, version 2.01. It holds 4 reactions and 1 gene.

1. Coniferyl aldehyde:NADP oxidoreductase (CALDHOR)
   Coniferaldehyde + H2O + NADP+ <-> Ferulate + 2 H+ + NADPH  (cytosol)
   Genes: hemA [WP_005974215.1] or hemA [FUSPEROL_RS08740]

2. Coniferyl aldehyde:NAD oxidoreductase (CALDOR)
   Coniferaldehyde + H2O + NAD+ <-> Ferulate + 2 H+ + NADH  (cytosol)
   Genes: hemA [WP_005974215.1] or hemA [FUSPEROL_RS08740]

3. sinapoyl aldehyde:NADP oxidoreductase (SALDOR)
   H2O + NADP+ + Sinapaldehyde <-> 2 H+ + NADPH + Sinapate  (cytosol)
   Genes: hemA [WP_005974215.1] or hemA [FUSPEROL_RS08740]

4. sinapoyl aldehyde:NAD oxidoreductase (SPLALDOR)
   H2O + NAD+ + Sinapaldehyde <-> 2 H+ + NADH + Sinapate  (cytosol)
   Genes: hemA [WP_005974215.1] or hemA [FUSPEROL_RS08740]